# Protein homeostasis > ubiquitin-proteasome system > ubiquitin-fold protein conjugation > ubiquitin conjugation (ubiquitylation) > ubiquitin-ligase E3 activities > RING-domain E3 ligase activities > RING-C2-class E3 ligase

Organism: Malus domestica
Source: MapMan bin assignment (PLAZA 5.0)

Genes assigned to this bin (3):
- MD06G1182900
- MD09G1041200
- MD14G1188800

Identifier: 19.2.2.1.4.3.1
Parent bin: Protein homeostasis > ubiquitin-proteasome system > ubiquitin-fold protein conjugation > ubiquitin conjugation (ubiquitylation) > ubiquitin-ligase E3 activities > RING-domain E3 ligase activities
